Pathway: Pinene, camphor and geraniol degradation - Malaciobacter molluscorum
KEGG pathway amol00907
Organism: Malaciobacter molluscorum (Prokaryotes > Bacteria > Campylobacterota > Malaciobacter)
Derived from the reference map by orthology, which does not show that the pathway is active here.
Class: Metabolism > Metabolism of terpenoids and polyketides

Reactions:
7-Methyl-3-oxo-6-octenoyl-CoA => 5-Methylhex-4-enoyl-CoA. 7-Methyl-3-oxo-6-octenoyl-CoA + CoA <=> 5-Methylhex-4-enoyl-CoA + Acetyl-CoA (R08091, EC 2.3.1.16). Catalysed by acetyl-CoA acyltransferase: fadI (AMOL_1071).
(2E)-5-Methylhexa-2,4-dienoyl-CoA => 3-Hydroxy-5-methylhex-4-enoyl-CoA. (2E)-5-Methylhexa-2,4-dienoyl-CoA + H2O <=> 3-Hydroxy-5-methylhex-4-enoyl-CoA (R08093, EC 4.2.1.17). Catalysed by 3-hydroxyacyl-CoA dehydrogenase / enoyl-CoA hydratase / 3-hydroxybutyryl-CoA epimerase: fadJ (AMOL_1070).
3-Hydroxy-5-methylhex-4-enoyl-CoA => 5-Methyl-3-oxo-4-hexenoyl-CoA. 3-Hydroxy-5-methylhex-4-enoyl-CoA + NAD+ <=> 5-Methyl-3-oxo-4-hexenoyl-CoA + NADH + H+ (R08094, EC 1.1.1.35). Catalysed by 3-hydroxyacyl-CoA dehydrogenase / enoyl-CoA hydratase / 3-hydroxybutyryl-CoA epimerase: fadJ.
5-Methyl-3-oxo-4-hexenoyl-CoA => 3-Methylcrotonyl-CoA. 5-Methyl-3-oxo-4-hexenoyl-CoA + CoA <=> 3-Methylcrotonyl-CoA + Acetyl-CoA (R08095, EC 2.3.1.16). Catalysed by acetyl-CoA acyltransferase: fadI.
cis-2-Methyl-5-isopropylhexa-2,5-dienoyl-CoA => 3-Hydroxy-2,6-dimethyl-5-methylene-heptanoyl-CoA. cis-2-Methyl-5-isopropylhexa-2,5-dienoyl-CoA + H2O <=> 3-Hydroxy-2,6-dimethyl-5-methylene-heptanoyl-CoA (R06411, EC 4.2.1.17). Catalysed by 3-hydroxyacyl-CoA dehydrogenase / enoyl-CoA hydratase / 3-hydroxybutyryl-CoA epimerase: fadJ.
trans-2-Methyl-5-isopropylhexa-2,5-dienoyl-CoA => 3-Hydroxy-2,6-dimethyl-5-methylene-heptanoyl-CoA. trans-2-Methyl-5-isopropylhexa-2,5-dienoyl-CoA + H2O <=> 3-Hydroxy-2,6-dimethyl-5-methylene-heptanoyl-CoA (R06412, EC 4.2.1.17). Catalysed by 3-hydroxyacyl-CoA dehydrogenase / enoyl-CoA hydratase / 3-hydroxybutyryl-CoA epimerase: fadJ.
